# External stimuli response > light > UV-A/blue light > phototropin-mediated photoperception > phototropin photoreceptor

Organism: Calamus simplicifolius
Source: MapMan bin assignment (PLAZA 5.0)

Genes assigned to this bin (2):
- CALSI_Maker00000821
- CALSI_Maker00016228

Identifier: 26.1.2.2.1
Parent bin: External stimuli response > light > UV-A/blue light > phototropin-mediated photoperception
